Ubiquinone and other terpenoid-quinone biosynthesis in Bacillus kwashiorkori SIT6
Subsystem of AGORA2 Bacillus kwashiorkori SIT6, a genome-scale metabolic model of Bacillus kwashiorkori SIT6, version 2.01. It holds 18 reactions and 5 genes.

1. Hydroxybenzoate octaprenyltransferase, EC 2.5.1.39
   4-hydroxybenzoate + all-trans-Octaprenyl diphosphate => 3-Octaprenyl-4-hydroxybenzoate + Diphosphate  (cytosol)

2. Octaprenyl-hydroxybenzoate decarboxylase, EC 4.1.1.-
   3-Octaprenyl-4-hydroxybenzoate + proton => 2-Octaprenylphenol + Carbon dioxide  (cytosol)

3. 2-Octaprenylphenol hydroxylase (anaerobic)
   2-Octaprenylphenol + 2 ATP + 3 Water + Nicotinamide adenine dinucleotide => 2-Octaprenyl-6-hydroxyphenol + 2 ADP + 3 proton + Nicotinamide adenine dinucleotide - reduced + 2 hydrogenphosphate  (cytosol)

4. 2-octaprenyl-6-hydroxyphenol methylase, EC 2.1.1.222, 2.1.1.64
   2-Octaprenyl-6-hydroxyphenol + S-Adenosyl-L-methionine => 2-Octaprenyl-6-methoxyphenol + S-Adenosyl-L-homocysteine + proton  (cytosol)

5. 2-octaprenyl-6-methoxyphenol hydroxylase (anaerobic), EC 1.14.13.-
   2-Octaprenyl-6-methoxyphenol + 2 ATP + 3 Water + Nicotinamide adenine dinucleotide => 2-Octaprenyl-6-methoxy-1,4-benzoquinol + 2 ADP + 3 proton + Nicotinamide adenine dinucleotide - reduced + 2 hydrogenphosphate  (cytosol)

6. 2-Octaprenyl-6-methoxy-benzoquinol methylase, EC 2.1.1.201
   2-Octaprenyl-6-methoxy-1,4-benzoquinol + S-Adenosyl-L-methionine => 2-Octaprenyl-3-methyl-6-methoxy- 1,4-benzoquinol + S-Adenosyl-L-homocysteine + proton  (cytosol)

7. 2-Octaprenyl-3-methyl-6-methoxy-1,4-benzoquinol hydroxylase (anaerobic), EC 1.14.13.-
   2-Octaprenyl-3-methyl-6-methoxy- 1,4-benzoquinol + 2 ATP + 3 Water + Nicotinamide adenine dinucleotide => 2-Octaprenyl-3-methyl-5-hydroxy-6-methoxy-1,4-benzoquinol + 2 ADP + 3 proton + Nicotinamide adenine dinucleotide - reduced + 2 hydrogenphosphate  (cytosol)

8. 3-Dimethylubiquinonol 3-methyltransferase, EC 2.1.1.64
   2-Octaprenyl-3-methyl-5-hydroxy-6-methoxy-1,4-benzoquinol + S-Adenosyl-L-methionine => S-Adenosyl-L-homocysteine + proton + Ubiquinol-8  (cytosol)

9. S-adenosylmethione:2-demthylmenaquinone methyltransferase (menaquinone 7), reversed, EC 2.1.1.163
   S-Adenosyl-L-homocysteine + proton + Menaquinone 7 => 2-Demethylmenaquinone 7 + S-Adenosyl-L-methionine  (cytosol)

10. 1,4-dihydroxy-2-naphthoate polyprenyltransferase, EC 2.5.1.74
   2-Demethylmenaquinone 7 + Carbon dioxide + Nicotinamide adenine dinucleotide - reduced + Diphosphate => 1,4-Dihydroxy-2-naphthoate + all-trans-Heptaprenyl diphosphate + Nicotinamide adenine dinucleotide  (cytosol)

11. 1,4-dihydroxy-2-naphthoate octaprenyltransferase, EC 2.5.1.74
   1,4-Dihydroxy-2-naphthoate + proton + all-trans-Octaprenyl diphosphate => 2-Demethylmenaquinol 8 + Carbon dioxide + Diphosphate  (cytosol)

12. S-adenosylmethione:2-demthylmenaquinole methyltransferase (menaquinone 8), EC 2.1.1.163
   2-Demethylmenaquinol 8 + S-Adenosyl-L-methionine => S-Adenosyl-L-homocysteine + proton + Menaquinol 8  (cytosol)

13. isochorismate synthase, EC 5.4.99.6
   chorismate <=> Isochorismate  (cytosol)
   Genes: BN1242_RS09255 or BN1242_RS09255

14. 2-succinyl-5-enolpyruvyl-6-hydroxy-3-cyclohexene-1-carboxylic-acid synthase, EC 2.2.1.9
   2-Oxoglutarate + proton + Isochorismate => 2-Succinyl-5-enolpyruvyl-6-hydroxy-3-cyclohexene-1-carboxylate + Carbon dioxide  (cytosol)
   Genes: BN1242_RS09260

15. 2-succinyl-6-hydroxy-2,4-cyclohexadiene-1-carboxylate synthase, EC 4.2.99.20
   2-Succinyl-5-enolpyruvyl-6-hydroxy-3-cyclohexene-1-carboxylate => 2-Succinyl-6-hydroxy-2,4-cyclohexadiene-1-carboxylate + Pyruvate  (cytosol)
   Genes: BN1242_RS09265

16. o-succinylbenzoate-CoA ligase, EC 6.2.1.26
   ATP + Coenzyme A + o-Succinylbenzoate => AMP + Diphosphate + O-Succinylbenzoyl-CoA  (cytosol)
   Genes: BN1242_RS09275

17. 1,4-dihydroxy-2-naphthoyl-CoA synthase
   proton + O-Succinylbenzoyl-CoA => 1,4-Dihydroxy-2-naphthoyl-CoA + Water  (cytosol)
   Genes: BN1242_RS09270

18. naphthoate synthase, EC 4.1.3.36
   O-Succinylbenzoyl-CoA => Coenzyme A + 1,4-Dihydroxy-2-naphthoate  (cytosol)
   Genes: BN1242_RS09270